SRR22360832_bin.23 (ParkinsonLab/Chicken_microbiome): even iso-branched-chain fatty acid biosynthesis
Organism: Candidatus Scatosoma pullistercoris
4 reactions and 2 genes.

1. L-Leucine:2-oxoglutarate aminotransferase, EC 2.6.1.42
   2-Oxoglutarate + L-Leucine <-> L-Glutamate + 4MOP  (cytosol)
   Genes: k141_130076_3462_2548

2. L-Valine:2-oxoglutarate aminotransferase, EC 2.6.1.42
   2-Oxoglutarate + L-Valine <-> L-Glutamate + 3-Methyl-2-oxobutanoate  (cytosol)
   Genes: k141_130076_3462_2548

3. L-Isoleucine:2-oxoglutarate aminotransferase, EC 2.6.1.42
   2-Oxoglutarate + L-Isoleucine <-> L-Glutamate + 3MOP  (cytosol)
   Genes: k141_130076_3462_2548

4. Dodecanoyl-[acyl-carrier-protein] hydrolase, EC 3.1.2.21
   H2O + Dodecanoyl-ACP -> H+ + ddca + ACP  (cytosol)
   Genes: k141_20758_3116_5332